Organism: Brassica rapa FPsc
Source: Brapa_FPscCyc table of 20180702 (computationally predicted pathway/genome database)

Reactions in order:
1. S-adenosyl-L-methionine + (E)-caffeoyl-CoA => H+ + feruloyl-CoA + S-adenosyl-L-homocysteine (EC 2.1.1.104)
   enzyme: caffeoyl-CoA 3-O-methyltransferase, encoded by Brara.A01617, Brara.B01753, Brara.G02754, Brara.H01233, Brara.H02089, Brara.I04283, Brara.K00964
2. feruloyl-CoA + 2-oxoglutarate + dioxygen => 6'-hydroxyferuloyl-CoA + succinate + CO2 (EC 1.14.11)
   enzyme: 4-feruloyl 2'-hydroxylase, encoded by Brara.A02148, Brara.A03250, Brara.A03305, Brara.B00449, Brara.B00450, Brara.C03439, Brara.C03481, Brara.E02752, Brara.E02753, Brara.E02818
3. 6'-hydroxyferuloyl-CoA => scopoletin + coenzyme A (spontaneous)

Genes (17): Brara.A01617, Brara.B01753, Brara.G02754, Brara.H01233, Brara.H02089, Brara.I04283, Brara.K00964, Brara.A02148, Brara.A03250, Brara.A03305, Brara.B00449, Brara.B00450, Brara.C03439, Brara.C03481, Brara.E02752, Brara.E02753, Brara.E02818

This is the pathway scopoletin biosynthesis

Identifier: PWY-6792
Pathway class: Coumarins Biosynthesis
Linked pathways: (E)-caffeoyl-CoA -> phenylpropanoid biosynthesis
Evidence in the reference record: experimental
References: PMID 18547395

Summary (from the reference record of this pathway):
Scopoletin (7-hydroxy-6-methoxy coumarin) is a hydroxycoumarin. It is found in a number of plant species including Arabidopsis, cassava, sweet potato, sunflower, cotton and tobacco [PMID 19004461, 18547395]. Scopoletin is thought to be involved in plant defense responses. In tobacco, accumulation of scopoletin was shown to strongly correlate with tobacco mosaic virus-induced localized acquired resistance [PMID 12060240]. Scopoletin was indicated to have many pharmacological effects as well, such as antidepressant [PMID 20599906], anti-arthritic [PMID 21078410], anti-gastro-esophageal inflammatory [PMID 21163341], potential in ameliorate insulin resistance [PMID 20886413], and potential in treatment of hypertriglyceridemia [PMID 17786283]. In addition, it was also shown to have antitermite activity [PMID 20563628]. The biosynthesis pathway leading to scopoletin in plants is still largely unclear. Genetic and biochemical evidence in Arabidopsis supports that, in this plant, scopoletin is derived from feruloyl-CoA, not ferulate [PMID 18547395] as previously thought. A 2-oxoglutarate-dependent dioxygenase is responsible for the ortho-hydroxylation of feruloyl-CoA, an important branch point from lignin biosynthesis. Ortho-hydroxylation of the feruloyl-CoA aromatic ring is followed by trans-cis isomerization of the side chain, and subsequent lactonization to close the ring and yield scopoletin. The mechanism of the E-Z isomerization step in the biosynthesis of coumarins varies between genera or even species, for being either light-dependent photoisomerization or light-independent enzyme catalyzed isomerization [PMID 19004461]. It is not clear what mechanism is involved in the above depicted scopoletin biosynthesis pathway in Arabidopsis.
